Protoheme biosynthesis in Leucobacter insecticola

Class: Porphyrin-containing compound metabolism. Proteins placed by automatic annotation (unreviewed entries).

Member: coproporphyrin ferrochelatase (EC 4.99.1.9). Genes: cpfC (G7067_02890, A0A6G8FH48)
  Fe-coproporphyrin III + 2 H(+) = coproporphyrin III + Fe(2+) [RHEA:49572]
